Butanoate metabolism in Mycobacterium sherrisii
Subsystem of 243061.5 (emmamglass/ProbioticsAndWomensHealth), a genome-scale metabolic model of Mycobacterium sherrisii. It holds 10 reactions and 20 genes.
The model file names no subsystems; reactions are grouped by the subsystem or pathway that their identifiers have in BiGG, VMH, KEGG or MetaCyc, so a group may be only a fragment of its pathway.
Identifiers like nov:TQ38_027075 are KEGG genes, often of other species, which seem to stand in for this genome's matching genes.

1. (S,S)-Butane-2,3-diol:NAD+ oxidoreductase (rxn01686_c), EC 1.1.1.76
   (S,S)-2,3-Butanediol + NAD ⇌ NADH + H+ + ACTN  (cytosol)
   Genes: nov:TQ38_027075 or sphr:BSY17_3782 or mshg:MSG_02480 or spse:SULPSESMR1_03820 or swi:Swit_3324 or pset:THL1_4406 or amyy:YIM_25895 or mshg:MSG_02417 or phb:HYN04_12475 or cser:CCO03_18620

2. Acetoin:NAD+ oxidoreductase (rxn01685_c), EC 1.1.1.-, 1.1.1.304, 1.1.1.5
   ACTN + NAD ⇌ DTYL + NADH + H+  (cytosol)
   Genes: nov:TQ38_027075 or sphr:BSY17_3782 or mshg:MSG_02480 or spse:SULPSESMR1_03820 or swi:Swit_3324 or pset:THL1_4406 or amyy:YIM_25895 or mshg:MSG_02417 or phb:HYN04_12475 or cser:CCO03_18620

3. (R)-Acetoin:NAD+ oxidoreductase (rxn15373_c), EC 1.1.1.303
   (-)-acetoin + NAD ⇌ NADH + H+ + DTYL  (cytosol)
   Genes: amyy:YIM_25895 or magq:MGMAQ_3692 or mhyd:GTQ55_06805

4. (R,R)-Butane-2,3-diol:NAD+ oxidoreductase (rxn02112_c), EC 1.1.1.4
   BDOH + NAD ⇌ NADH + H+ + ACTN  (cytosol)
   Genes: amyy:YIM_25895 or magq:MGMAQ_3692 or mhyd:GTQ55_06805

5. Succinate-Semialdehyde:Nadp+ Oxidoreductase (Coa-Acylating) (rxn16140_c), EC 1.2.1.76
   NADPH + H+ + Succinyl-CoA ⇌ NADP + CoA + 4-Oxobutanoate  (cytosol)
   Genes: crs:FQB35_12335

6. (E)-Glutaconate CoA-transferase (rxn15439_c), EC 2.8.3.12
   (S)-2-Hydroxyglutarate + Acetyl-CoA ⇌ 2-Hydroxyglutaryl-CoA + Acetate  (cytosol)
   Genes: sini:GT972_08450 or mit:OCO_05180

7. RXN-8889 (rxn25216_c), EC 2.8.3.-
   4-Hydroxybutanoate + Acetyl-CoA ⇌ 4-Hydroxybutyryl-CoA + Acetate  (cytosol)
   Genes: dal:Dalk_4382

8. (S)-2-Hydroxy-2-Methyl-3-Oxobutanoate Carboxy-Lyase (rxn15383_c), EC 4.1.1.5
   H+ + (2S)-2-hydroxy-2-methyl-3-oxobutanoate → CO2 + (-)-acetoin  (cytosol)
   Genes: mmi:MMAR_1507

9. butanal dehydrogenase (rxn34627_c), EC 1.2.1.10, 1.2.1.57, 1.2.1.87
   Butanal + NAD + CoA ⇌ NADH + H+ + Butyryl-CoA  (cytosol)
   Genes: mll:B1R94_19670 or mfj:MFLOJ_41020

10. Butanoyl-Coa:Phosphate Butanoyltransferase (rxn00871_c), EC 2.3.1.19
   Phosphate + Butyryl-CoA ⇌ Butanoylphosphate + CoA  (cytosol)
   Genes: gbm:Gbem_3151